Histidine metabolism in Gemmobacter aquatilis DSM 3857
Subsystem of EMBL GEMs Gemmobacter aquatilis DSM 3857, a genome-scale metabolic model of Gemmobacter aquatilis DSM 3857. It holds 15 reactions and 17 genes.
The model file names no subsystems; reactions are grouped by the subsystem or pathway that their identifiers have in BiGG, VMH, KEGG or MetaCyc, so a group may be only a fragment of its pathway.

1. Phosphoribosylpyrophosphate synthetase, EC 2.7.6.1
   ATP + Alpha-D-Ribose 5-phosphate <-> AMP + H+ + 5-Phospho-alpha-D-ribose 1-diphosphate  (cytosol)
   Genes: WP_091302112.1

2. ATP phosphoribosyltransferase, EC 2.4.2.17
   ATP + 5-Phospho-alpha-D-ribose 1-diphosphate -> Diphosphate + 1-(5-Phosphoribosyl)-ATP  (cytosol)
   Genes: WP_091303686.1

3. Phosphoribosyl-ATP pyrophosphatase, EC 3.6.1.31
   H2O + 1-(5-Phosphoribosyl)-ATP -> H+ + Diphosphate + 1-(5-Phosphoribosyl)-AMP  (cytosol)
   Genes: WP_091298236.1 or WP_091301570.1

4. Phosphoribosyl-AMP cyclohydrolase, EC 3.5.4.19
   H2O + 1-(5-Phosphoribosyl)-AMP -> 1-(5-Phosphoribosyl)-5-[(5-phosphoribosylamino)methylideneamino]imidazole-4-carboxamide  (cytosol)
   Genes: WP_091298236.1 or WP_091301570.1

5. 1-(5-phosphoribosyl)-5-[(5-phosphoribosylamino)methylideneamino)imidazole-4-carboxamide isomerase, EC 5.3.1.16
   1-(5-Phosphoribosyl)-5-[(5-phosphoribosylamino)methylideneamino]imidazole-4-carboxamide <-> 5-[(5-phospho-1-deoxyribulos-1-ylamino)methylideneamino]-1-(5-phosphoribosyl)imidazole-4-carboxamide  (cytosol)
   Genes: WP_091301566.1

6. Imidazole-glycerol-3-phosphate synthase, EC 4.1.3.-
   L-Glutamine + 5-[(5-phospho-1-deoxyribulos-1-ylamino)methylideneamino]-1-(5-phosphoribosyl)imidazole-4-carboxamide -> 5-Amino-1-(5-Phospho-D-ribosyl)imidazole-4-carboxamide + D-erythro-1-(Imidazol-4-yl)glycerol 3-phosphate + L-Glutamate + H+  (cytosol)
   Genes: WP_091301560.1 and WP_091301568.1

7. Imidazoleglycerol-phosphate dehydratase, EC 4.2.1.19
   D-erythro-1-(Imidazol-4-yl)glycerol 3-phosphate -> H2O + 3-(Imidazol-4-yl)-2-oxopropyl phosphate  (cytosol)
   Genes: WP_091301558.1

8. Histidinol-phosphate transaminase, EC 2.6.1.9
   L-Glutamate + 3-(Imidazol-4-yl)-2-oxopropyl phosphate -> 2-Oxoglutarate + L-Histidinol phosphate  (cytosol)
   Genes: WP_091298571.1 or WP_091303350.1

9. Histidinol-phosphatase, EC 3.1.3.15
   H2O + L-Histidinol phosphate -> L-Histidinol + Phosphate  (cytosol)
   Genes: WP_091302317.1

10. Histidinol dehydrogenase, EC 1.1.1.23
   H2O + L-Histidinol + 2 Nicotinamide adenine dinucleotide -> 3 H+ + L-Histidine + 2 Nicotinamide adenine dinucleotide - reduced  (cytosol)
   Genes: WP_091296092.1

11. Histidase r, EC 4.3.1.3
   L-Histidine -> Ammonium + Urocanate  (cytosol)
   Genes: WP_091303447.1

12. Urocanase, EC 4.2.1.49
   H2O + Urocanate -> 4-Imidazolone-5-propanoate  (cytosol)
   Genes: WP_091303432.1

13. Imidazolonepropionase, EC 3.5.2.7
   H2O + 4-Imidazolone-5-propanoate -> H+ + N-Formimidoyl-L-glutamate  (cytosol)
   Genes: WP_091303429.1

14. FORGLUIH, EC 3.5.3.13
   2 H+ + H2O + N-Formimidoyl-L-glutamate -> Ammonia + N-Formyl-L-glutamate  (cytosol)
   Genes: WP_091303428.1

15. N-Formyl-L-glutamate amidohydrolase, EC 3.5.1.68
   H2O + N-Formyl-L-glutamate -> Formate + L-Glutamate + 2 H+  (cytosol)
   Genes: WP_091303430.1